Organism: Arabidopsis thaliana
Source: MapMan bin assignment (PLAZA 5.0)

Genes assigned to this bin (51):
- AT5G44050 (MATE efflux family protein)
- AT1G15150 (MATE efflux family protein)
- AT1G15170 (MATE efflux family protein)
- AT2G04066 (MATE efflux family protein)
- RSH2
- AT2G04050 (MATE efflux family protein)
- AT1G73700 (MATE efflux family protein)
- AT5G65380 (MATE efflux family protein)
- AT1G71140 (MATE efflux family protein)
- AT1G23300 (MATE efflux family protein)
- AT1G11670 (MATE efflux family protein)
- AT5G49130 (MATE efflux family protein)
- AT2G04090 (MATE efflux family protein)
- AT1G47530 (MATE efflux family protein)
- ZF14 (MATE efflux family protein)
- AT5G17700 (MATE efflux family protein)
- AT1G33080 (MATE efflux family protein)
- AT2G38510 (MATE efflux family protein)
- AT4G23030 (MATE efflux family protein)
- AT4G00350 (MATE efflux family protein)
- TT12 (MATE efflux family protein)
- AT3G21690 (MATE efflux family protein)
- AT5G38030 (MATE efflux family protein)
- AT4G21903 (MATE efflux family protein)
- AT1G33100 (MATE efflux family protein)
- DTX1 (MATE efflux family protein)
- DTX35 (detoxifying efflux carrier 35)
- AT3G26590 (MATE efflux family protein)
- AT4G22790 (MATE efflux family protein)
- AT3G03620 (MATE efflux family protein)
- AT5G10420 (MATE efflux family protein)
- AT2G04100 (MATE efflux family protein)
- AT1G33090 (MATE efflux family protein)
- AT1G61890 (MATE efflux family protein)
- AT2G04080 (MATE efflux family protein)
- AT5G52450 (MATE efflux family protein)
- ALF5 (MATE efflux family protein)
- AT5G19700 (MATE efflux family protein)
- AT1G15180 (MATE efflux family protein)
- AT1G66760 (MATE efflux family protein)
- AT1G64820 (MATE efflux family protein)
- AT2G04070 (MATE efflux family protein)
- AT1G33110 (MATE efflux family protein)
- AT2G34360 (MATE efflux family protein)
- AT1G71870 (MATE efflux family protein)
- AT1G15160 (MATE efflux family protein)
- AT1G66780 (MATE efflux family protein)
- ADS1
- AT5G52050 (MATE efflux family protein)
- AT3G23550 (MATE efflux family protein)
- AT4G21910 (MATE efflux family protein)

MapMan bin: Solute transport > carrier-mediated transport > MOP superfamily > MATE family > metabolite transporter (DTX)
Identifier: 24.2.4.1.1
Parent bin: Solute transport > carrier-mediated transport > MOP superfamily > MATE family
